Organism: Fusarium floridanum. Proteins placed by automatic annotation (unreviewed entries).

Sub-pathway: succinate from succinyl-CoA (ligase route)
Step 1 of 1: succinate--CoA ligase (ADP-forming) (EC 6.2.1.5). Genes: CEP51_005450 (A0A428RWU7), CEP51_000638 (A0A428SLK8)
  succinate + ATP + CoA = succinyl-CoA + ADP + phosphate [RHEA:17661]

Sub-pathway: fumarate from succinate (eukaryal route)
Step 1 of 1: succinate dehydrogenase (EC 1.3.5.1). Genes: CEP51_012894 (A0A428QL37), CEP51_003840 (A0A428S3W9)
  a quinone + succinate = fumarate + a quinol [RHEA:40523]

Pathway: tricarboxylic acid cycle (carbohydrate metabolism) in Fusarium floridanum.
